Protein lipoylation via endogenous pathway in Wenyingzhuangia marina

Class: Protein modification. Proteins placed by automatic annotation (unreviewed entries).

Sub-pathway: protein N(6)-(lipoyl)lysine from octanoyl-[acyl-carrier-protein]
Step 1 of 2: lipoyl(octanoyl) transferase (EC 2.3.1.181). Genes: lipB (SAMN05444281_2342, A0A1M5WDR0)
  octanoyl-[ACP] + L-lysyl-[protein] = N(6)-octanoyl-L-lysyl-[protein] + holo-[ACP] + H(+) [RHEA:17665]
Step 2 of 2: lipoyl synthase (EC 2.8.1.8). Genes: lipA (SAMN05444281_1812, A0A1M5VHU6)
  [[Fe-S] cluster scaffold protein carrying a second [4Fe-4S](2+) cluster] + N(6)-octanoyl-L-lysyl-[protein] + 2 oxidized [2Fe-2S]-[ferredoxin] + 2 S-adenosyl-L-methionine + 4 H(+) = [[Fe-S] cluster scaffold protein] + N(6)-[(R)-dihydrolipoyl]-L-lysyl-[protein] + 4 Fe(3+) + 2 hydrogen sulfide + 2 5'-deoxyadenosine + 2 L-methionine + 2 reduced [2Fe-2S]-[ferredoxin] [RHEA:16585]
